One subsystem of EMBL GEMs Planococcus rifietoensis M8, a genome-scale metabolic model of Planococcus rifietoensis M8: 3 reactions and 2 genes.
The model file names no subsystems; reactions are grouped by the subsystem or pathway that their identifiers have in BiGG, VMH, KEGG or MetaCyc, so a group may be only a fragment of its pathway.

- ATP + (R)-Glycerate => 3-Phospho-D-glycerate + ADP + H+ in the cytosol. Glycerate kinase (EC 2.7.1.31), encoded by WP_058381460.1.
- Glyoxylate + H+ + Nicotinamide adenine dinucleotide - reduced => Glycolate + Nicotinamide adenine dinucleotide in the cytosol. Glycolate dehydrogenase (NAD) (EC 1.1.1.79), encoded by WP_058383150.1.
- Glyoxylate + H+ + Nicotinamide adenine dinucleotide phosphate - reduced => Glycolate + Nicotinamide adenine dinucleotide phosphate in the cytosol. Glycolate dehydrogenase (NADP) (EC 1.1.1.79), encoded by WP_058383150.1.

Subsystem: Glyoxylate Metabolism